L-glutamate biosynthesis V

Organism: Arabidopsis halleri
Source: AhalleriCyc enzyme list, placed on PMN pathways by enzyme name (computationally predicted pathway/genome database)

Reaction steps:
1. 2 L-glutamate + 2 oxidized ferredoxin [iron-sulfur] cluster <=> 2-oxoglutarate + L-glutamine + 2 reduced ferredoxin [iron-sulfur] cluster + 2 H+ (EC 1.4.7.1; GLUTAMATE-SYNTHASE-FERREDOXIN-RXN)
   enzyme: glutamate synthase (ferredoxin), encoded by Ah4G29450, Ah1G54390, Ah6G03900

Genes (3): Ah4G29450, Ah1G54390, Ah6G03900

Identifier: PWY-4341
Pathway class: L-glutamate Biosynthesis
Evidence in the reference record: computational

Summary (from the reference record of this pathway):
Glutamate synthase (glutamine-oxoglutarate aminotransferase, GOGAT) is an important enzyme involved in ammonia (nitrogen) assimilation. Arabidopsis, like many other plants, has both NADH-dependent and Ferredoxin-dependent GOGAT (Fd-GOGAT). The ferredoxin-dependent GOGAT is the predominant form found in Arabidopsis. There are two genes in Arabidopsis encoding Fd-GOGAT. GLU1 is primarily expressed in the leaves and its expression is induced by light and sucrose, whereas GLU2 is preferentially expressed in roots. GLU1 plays a major role in assimilating the large amount of ammonia released from photorespiration and is also involved in primary nitrogen assimilation in leaves. GLU2 may be involved in primary nitrogen assimilation in roots.
